One subsystem of EMBL GEMs Fabibacter misakiensis SK 8, a genome-scale metabolic model of Fabibacter misakiensis SK 8: 3 reactions and 3 genes.
The model file names no subsystems; reactions are grouped by the subsystem or pathway that their identifiers have in BiGG, VMH, KEGG or MetaCyc, so a group may be only a fragment of its pathway.

1. Glycerate kinase, EC 2.7.1.31
   ATP + (R)-Glycerate -> 3-Phospho-D-glycerate + ADP + H+  (cytosol)
   Genes: WP_069834817.1

2. Glycolate dehydrogenase (NAD), EC 1.1.1.79
   Glyoxylate + H+ + NADH -> Glycolate + NAD+  (cytosol)
   Genes: WP_069834255.1 or WP_069836162.1

3. Glycolate dehydrogenase (NADP), EC 1.1.1.79
   Glyoxylate + H+ + NADPH -> Glycolate + NADP+  (cytosol)
   Genes: WP_069836162.1

Genes: WP_069834817.1, WP_069834255.1, WP_069836162.1

Subsystem: Glyoxylate Metabolism